# Protein biosynthesis > translation initiation > Pre-Initiation Complex (PIC) module > eIF3 mRNA-to-PIC binding complex > component eIF3g

Organism: Anthoceros agrestis
Source: MapMan bin assignment (PLAZA 5.0)

Genes assigned to this bin (1):
- AagrBONN_evm.TU.Sc2ySwM_117.2488

Identifier: 17.4.1.3.7
Parent bin: Protein biosynthesis > translation initiation > Pre-Initiation Complex (PIC) module > eIF3 mRNA-to-PIC binding complex
